Organism: Methylotuvimicrobium alcaliphilum 20Z, genome GCF_000968535.2 (Gammaproteobacteria); 2 of 2 orthologous groups of one pathway present.

- AdhE, Succinate-semialdehyde dehydrogenase (COG1012; EC 1.2.1.16): MEALZ_RS07685 (WP_014148057.1, 454 aa), MEALZ_RS19545 (WP_014150384.1, 453 aa)
- PutA, Proline dehydrogenase (COG0506; EC 1.5.5.2): MEALZ_RS08415 (WP_014148206.1, 1036 aa)

Pathway or system: Proline degradation.
